Cellular respiration > oxidative phosphorylation > NADH dehydrogenase complex > non-core modules > beta subcomplex > component *(NDUFB5/SGDH)
Solanum tuberosum, MapMan bin assignment (Mercator4 v7, UniTato)

Identifier: 2.4.1.4.2.5
Parent bin: Cellular respiration > oxidative phosphorylation > NADH dehydrogenase complex > non-core modules > beta subcomplex

Genes assigned to this bin (4):
- PGSC0003DMG400010781
- Sotub05g015010
- LOC102582643 (uncharacterized LOC102582643)
- Sotub04g020450
